Regulon: Kalax.0113s0026 targets (part 1 of 4)
Species: Kalanchoe marnieriana
Database: PlantRegMap
Method: promoter scan with the factor's binding motif, no further support

Genes with the motif in their promoter (5553):
Kalax.0142s0025, Kalax.0344s0006, Kalax.0061s0027, Kalax.0034s0071, Kalax.0082s0040, Kalax.1012s0005, Kalax.0678s0009, Kalax.0057s0075, Kalax.0545s0002, Kalax.0044s0139, Kalax.0014s0106, Kalax.0118s0053, Kalax.0713s0020, Kalax.0132s0035, Kalax.0403s0009, Kalax.0034s0154, Kalax.0043s0105, Kalax.0295s0025, Kalax.0670s0020, Kalax.1296s0003, Kalax.0179s0012, Kalax.0053s0056, Kalax.0018s0018, Kalax.0109s0030, Kalax.0414s0027,
Kalax.0608s0004, Kalax.0005s0100, Kalax.0006s0259, Kalax.0842s0009, Kalax.0052s0061, Kalax.0029s0024, Kalax.0620s0017, Kalax.0082s0021, Kalax.0100s0014, Kalax.0692s0007, Kalax.0565s0008, Kalax.0237s0046, Kalax.0004s0264, Kalax.0006s0251, Kalax.0397s0006, Kalax.1709s0001, Kalax.0411s0028, Kalax.0088s0026, Kalax.0017s0026, Kalax.0450s0042, Kalax.0054s0099, Kalax.0031s0017, Kalax.0040s0080, Kalax.0745s0005, Kalax.0256s0027,
Kalax.0199s0040, Kalax.0292s0040, Kalax.0718s0008, Kalax.0219s0009, Kalax.0136s0069, Kalax.0030s0072, Kalax.0566s0012, Kalax.0002s0162, Kalax.0085s0104, Kalax.0593s0013, Kalax.0688s0015, Kalax.0009s0041, Kalax.0152s0063, Kalax.0103s0042, Kalax.0010s0019, Kalax.0034s0187, Kalax.0019s0144, Kalax.0660s0022, Kalax.1302s0001, Kalax.0515s0015, Kalax.0174s0035, Kalax.1243s0006, Kalax.0261s0036, Kalax.0270s0054, Kalax.0140s0014,
Kalax.0351s0030, Kalax.0002s0207, Kalax.0280s0038, Kalax.0094s0065, Kalax.0047s0104, Kalax.0392s0029, Kalax.0018s0060, Kalax.0596s0020, Kalax.0693s0005, Kalax.0139s0058, Kalax.0606s0011, Kalax.0210s0059, Kalax.0018s0102, Kalax.0246s0024, Kalax.0420s0033, Kalax.0030s0145, Kalax.0022s0039, Kalax.0830s0007, Kalax.0248s0039, Kalax.0346s0006, Kalax.1031s0014, Kalax.0133s0056, Kalax.1368s0004, Kalax.0068s0056, Kalax.1035s0006,
Kalax.0163s0006, Kalax.0018s0065, Kalax.0070s0060, Kalax.0084s0106, Kalax.0092s0033, Kalax.0336s0053, Kalax.0019s0025, Kalax.1040s0002, Kalax.0006s0213, Kalax.0066s0007, Kalax.0539s0019, Kalax.0700s0005, Kalax.0503s0026, Kalax.0732s0003, Kalax.0478s0007, Kalax.0010s0129, Kalax.0110s0068, Kalax.0355s0015, Kalax.0070s0033, Kalax.0384s0032, Kalax.0718s0009, Kalax.0312s0010, Kalax.0023s0072, Kalax.0030s0108, Kalax.0316s0018,
Kalax.0102s0077, Kalax.0037s0021, Kalax.0097s0011, Kalax.0757s0018, Kalax.0122s0035, Kalax.0039s0085, Kalax.0735s0020, Kalax.0368s0039, Kalax.0275s0019, Kalax.0984s0006, Kalax.0169s0021, Kalax.0421s0024, Kalax.0017s0010, Kalax.0108s0015, Kalax.0259s0036, Kalax.0754s0008, Kalax.0148s0049, Kalax.0248s0027, Kalax.0010s0160, Kalax.0216s0034, Kalax.0503s0034, Kalax.0385s0024, Kalax.0069s0051, Kalax.0109s0014, Kalax.0203s0029,
Kalax.1432s0003, Kalax.0249s0016, Kalax.0002s0081, Kalax.0100s0053, Kalax.0194s0025, Kalax.0007s0067, Kalax.0364s0004, Kalax.0322s0026, Kalax.0731s0018, Kalax.0476s0017, Kalax.0021s0141, Kalax.0140s0025, Kalax.1030s0005, Kalax.0311s0004, Kalax.0421s0042, Kalax.0598s0008, Kalax.0164s0092, Kalax.0012s0210, Kalax.0019s0006, Kalax.0158s0022, Kalax.0010s0115, Kalax.0300s0034, Kalax.0110s0004, Kalax.0386s0003, Kalax.0131s0041,
Kalax.0516s0008, Kalax.0023s0043, Kalax.0365s0023, Kalax.0456s0008, Kalax.0160s0026, Kalax.0488s0004, Kalax.0195s0076, Kalax.0206s0072, Kalax.0047s0095, Kalax.0753s0007, Kalax.0216s0023, Kalax.0070s0055, Kalax.0105s0032, Kalax.0161s0046, Kalax.0477s0003, Kalax.0218s0023, Kalax.0124s0042, Kalax.0114s0092, Kalax.0202s0050, Kalax.0186s0004, Kalax.0833s0014, Kalax.0298s0058, Kalax.0995s0006, Kalax.0135s0018, Kalax.0628s0002,
Kalax.0067s0112, Kalax.0522s0012, Kalax.0014s0038, Kalax.0471s0023, Kalax.0347s0041, Kalax.0111s0041, Kalax.0879s0011, Kalax.0184s0024, Kalax.0053s0111, Kalax.0129s0055, Kalax.0703s0008, Kalax.0574s0020, Kalax.1182s0007, Kalax.0164s0027, Kalax.0238s0074, Kalax.0005s0297, Kalax.0481s0010, Kalax.0003s0267, Kalax.0032s0025, Kalax.0437s0041, Kalax.0109s0004, Kalax.0084s0093, Kalax.0072s0071, Kalax.0407s0042, Kalax.0372s0021,
Kalax.0218s0076, Kalax.0746s0014, Kalax.0567s0014, Kalax.1556s0002, Kalax.1200s0002, Kalax.0214s0032, Kalax.0241s0070, Kalax.0163s0005, Kalax.0226s0006, Kalax.0093s0040, Kalax.0022s0093, Kalax.1253s0003, Kalax.0487s0034, Kalax.0043s0132, Kalax.0011s0030, Kalax.0559s0015, Kalax.1126s0002, Kalax.0047s0081, Kalax.0048s0024, Kalax.0356s0008, Kalax.0368s0010, Kalax.0013s0041, Kalax.0177s0009, Kalax.0003s0041, Kalax.0029s0089,
Kalax.0454s0007, Kalax.1130s0005, Kalax.0854s0013, Kalax.0195s0025, Kalax.1015s0004, Kalax.0013s0204, Kalax.0875s0012, Kalax.1278s0003, Kalax.0472s0025, Kalax.0189s0008, Kalax.0680s0016, Kalax.0147s0042, Kalax.0053s0068, Kalax.0844s0017, Kalax.0024s0050, Kalax.0001s0132, Kalax.1254s0004, Kalax.0653s0010, Kalax.0145s0002, Kalax.0475s0004, Kalax.0088s0097, Kalax.0196s0095, Kalax.0020s0093, Kalax.0858s0012, Kalax.0161s0037,
Kalax.0435s0015, Kalax.1180s0008, Kalax.0573s0015, Kalax.0030s0135, Kalax.0007s0038, Kalax.0420s0036, Kalax.0298s0063, Kalax.0107s0026, Kalax.0764s0012, Kalax.0001s0130, Kalax.0079s0027, Kalax.0994s0012, Kalax.0057s0026, Kalax.0218s0062, Kalax.1430s0007, Kalax.1049s0005, Kalax.0314s0041, Kalax.0008s0031, Kalax.0601s0016, Kalax.0034s0098, Kalax.0332s0006, Kalax.1677s0002, Kalax.0784s0004, Kalax.1098s0006, Kalax.0887s0006,
Kalax.0550s0025, Kalax.0132s0049, Kalax.0006s0062, Kalax.0120s0007, Kalax.0454s0008, Kalax.0189s0050, Kalax.0153s0056, Kalax.0089s0007, Kalax.0298s0057, Kalax.0122s0046, Kalax.1341s0002, Kalax.0034s0018, Kalax.0189s0024, Kalax.0302s0056, Kalax.0575s0024, Kalax.0665s0017, Kalax.0708s0004, Kalax.0051s0011, Kalax.0292s0016, Kalax.1152s0002, Kalax.0136s0025, Kalax.0017s0152, Kalax.1197s0005, Kalax.1002s0008, Kalax.0072s0039,
Kalax.0507s0022, Kalax.0199s0001, Kalax.0220s0049, Kalax.0229s0066, Kalax.0407s0036, Kalax.0616s0024, Kalax.0034s0192, Kalax.0004s0256, Kalax.0115s0094, Kalax.1530s0002, Kalax.0229s0020, Kalax.0254s0026, Kalax.0165s0009, Kalax.0209s0055, Kalax.0032s0160, Kalax.0054s0018, Kalax.0116s0066, Kalax.0011s0139, Kalax.0253s0060, Kalax.1553s0002, Kalax.0053s0123, Kalax.0383s0001, Kalax.0928s0004, Kalax.1867s0001, Kalax.0158s0037,
Kalax.0437s0042, Kalax.0931s0005, Kalax.1150s0010, Kalax.0051s0061, Kalax.0323s0010, Kalax.0110s0090, Kalax.0024s0142, Kalax.0303s0012, Kalax.0263s0009, Kalax.0145s0024, Kalax.0012s0180, Kalax.0039s0106, Kalax.1263s0001, Kalax.0054s0120, Kalax.0112s0027, Kalax.0053s0032, Kalax.0407s0010, Kalax.0056s0030, Kalax.0172s0067, Kalax.0023s0122, Kalax.0226s0040, Kalax.0622s0012, Kalax.0342s0030, Kalax.0239s0068, Kalax.0002s0127,
Kalax.0366s0022, Kalax.0695s0016, Kalax.0213s0001, Kalax.0419s0010, Kalax.0797s0005, Kalax.0383s0004, Kalax.0236s0041, Kalax.0063s0052, Kalax.0204s0023, Kalax.0842s0004, Kalax.0461s0009, Kalax.0471s0014, Kalax.0122s0007, Kalax.0925s0008, Kalax.0123s0044, Kalax.0262s0007, Kalax.0352s0046, Kalax.0773s0018, Kalax.0172s0053, Kalax.1470s0001, Kalax.0345s0004, Kalax.0154s0015, Kalax.0196s0100, Kalax.0010s0122, Kalax.0105s0011,
Kalax.1495s0005, Kalax.0785s0026, Kalax.1116s0013, Kalax.0952s0009, Kalax.0588s0009, Kalax.0648s0006, Kalax.0016s0183, Kalax.0005s0074, Kalax.0029s0006, Kalax.0026s0023, Kalax.0044s0061, Kalax.0290s0003, Kalax.0582s0004, Kalax.0452s0016, Kalax.0568s0035, Kalax.0067s0109, Kalax.0007s0174, Kalax.0056s0039, Kalax.0233s0025, Kalax.0490s0006, Kalax.0628s0018, Kalax.0410s0038, Kalax.0518s0018, Kalax.0692s0004, Kalax.0395s0037,
Kalax.0015s0091, Kalax.0039s0120, Kalax.0015s0134, Kalax.0012s0017, Kalax.0539s0012, Kalax.0614s0019, Kalax.0446s0023, Kalax.0496s0039, Kalax.0226s0031, Kalax.0484s0012, Kalax.0362s0025, Kalax.0028s0189, Kalax.0029s0083, Kalax.2072s0001, Kalax.0008s0013, Kalax.0457s0040, Kalax.0768s0010, Kalax.0273s0021, Kalax.1520s0001, Kalax.0027s0011, Kalax.0083s0040, Kalax.0867s0007, Kalax.0422s0003, Kalax.0250s0043, Kalax.0483s0022,
Kalax.1083s0007, Kalax.0282s0018, Kalax.0543s0022, Kalax.0136s0111, Kalax.0005s0260, Kalax.0030s0026, Kalax.0050s0027, Kalax.0593s0019, Kalax.0038s0103, Kalax.1096s0006, Kalax.0112s0037, Kalax.0420s0020, Kalax.0249s0018, Kalax.0177s0047, Kalax.0148s0003, Kalax.0390s0014, Kalax.0164s0062, Kalax.0047s0053, Kalax.1100s0003, Kalax.0028s0121, Kalax.0005s0231, Kalax.0268s0024, Kalax.0343s0015, Kalax.0153s0058, Kalax.0307s0042,
Kalax.0739s0012, Kalax.0290s0024, Kalax.0239s0032, Kalax.0875s0016, Kalax.0140s0055, Kalax.0385s0015, Kalax.0197s0026, Kalax.1454s0004, Kalax.0014s0094, Kalax.0457s0002, Kalax.0009s0156, Kalax.0003s0132, Kalax.0239s0066, Kalax.1129s0006, Kalax.0022s0019, Kalax.1288s0005, Kalax.0998s0007, Kalax.0010s0105, Kalax.0021s0010, Kalax.0055s0140, Kalax.0159s0055, Kalax.1108s0009, Kalax.0006s0069, Kalax.0024s0007, Kalax.0026s0125,
Kalax.1016s0002, Kalax.0726s0009, Kalax.0785s0001, Kalax.0053s0147, Kalax.0344s0009, Kalax.0037s0099, Kalax.0027s0116, Kalax.0753s0014, Kalax.0169s0033, Kalax.0331s0014, Kalax.0544s0029, Kalax.0110s0057, Kalax.1150s0009, Kalax.0029s0148, Kalax.1221s0002, Kalax.0024s0026, Kalax.0230s0057, Kalax.0024s0035, Kalax.0229s0052, Kalax.0607s0015, Kalax.0053s0094, Kalax.0022s0179, Kalax.0862s0006, Kalax.1268s0001, Kalax.0347s0019,
Kalax.0001s0276, Kalax.0093s0019, Kalax.0112s0025, Kalax.0581s0021, Kalax.0189s0045, Kalax.0001s0097, Kalax.1681s0003, Kalax.1046s0014, Kalax.0055s0034, Kalax.0207s0028, Kalax.0355s0028, Kalax.1849s0003, Kalax.0858s0005, Kalax.1343s0001, Kalax.0185s0056, Kalax.0019s0121, Kalax.0201s0040, Kalax.0022s0009, Kalax.0031s0071, Kalax.0322s0062, Kalax.0026s0185, Kalax.0231s0050, Kalax.0037s0011, Kalax.0014s0156, Kalax.0569s0014,
Kalax.0450s0020, Kalax.1597s0001, Kalax.0004s0108, Kalax.0056s0071, Kalax.1308s0004, Kalax.0771s0012, Kalax.0236s0031, Kalax.0873s0013, Kalax.0050s0033, Kalax.0550s0024, Kalax.1425s0002, Kalax.0067s0045, Kalax.0588s0022, Kalax.1052s0006, Kalax.0057s0087, Kalax.0518s0024, Kalax.1190s0004, Kalax.0146s0084, Kalax.0750s0006, Kalax.0332s0031, Kalax.0010s0092, Kalax.0028s0062, Kalax.0189s0017, Kalax.0091s0063, Kalax.0174s0008,
Kalax.0831s0009, Kalax.0293s0017, Kalax.0049s0141, Kalax.0024s0054, Kalax.0438s0020, Kalax.0497s0021, Kalax.0445s0011, Kalax.0206s0030, Kalax.0006s0238, Kalax.0237s0016, Kalax.0006s0121, Kalax.0282s0021, Kalax.1018s0007, Kalax.1461s0006, Kalax.1399s0007, Kalax.1378s0001, Kalax.0100s0066, Kalax.0093s0091, Kalax.0898s0012, Kalax.0531s0025, Kalax.0447s0021, Kalax.0250s0030, Kalax.0472s0015, Kalax.0145s0001, Kalax.0252s0022,
Kalax.0103s0051, Kalax.0421s0032, Kalax.0894s0008, Kalax.0518s0005, Kalax.0596s0036, Kalax.0921s0013, Kalax.0263s0015, Kalax.0516s0005, Kalax.0652s0003, Kalax.0196s0055, Kalax.0006s0168, Kalax.0003s0257, Kalax.0156s0063, Kalax.1099s0005, Kalax.0002s0333, Kalax.0125s0061, Kalax.0130s0057, Kalax.0768s0004, Kalax.1684s0002, Kalax.0448s0021, Kalax.0143s0059, Kalax.1194s0010, Kalax.0481s0019, Kalax.0006s0256, Kalax.0943s0017,
Kalax.0055s0090, Kalax.0051s0106, Kalax.0039s0027, Kalax.0631s0024, Kalax.0660s0020, Kalax.0408s0045, Kalax.0164s0054, Kalax.0086s0091, Kalax.0351s0054, Kalax.0329s0027, Kalax.0065s0056, Kalax.0377s0028, Kalax.0181s0070, Kalax.0233s0057, Kalax.0514s0036, Kalax.0242s0003, Kalax.0252s0036, Kalax.0528s0016, Kalax.0400s0025, Kalax.0349s0010, Kalax.0297s0052, Kalax.0169s0043, Kalax.0220s0030, Kalax.0264s0005, Kalax.0172s0007,
Kalax.0074s0003, Kalax.0007s0031, Kalax.0164s0076, Kalax.0036s0140, Kalax.0005s0244, Kalax.1575s0004, Kalax.0090s0028, Kalax.1528s0004, Kalax.0009s0162, Kalax.0006s0122, Kalax.0016s0221, Kalax.0414s0016, Kalax.0156s0005, Kalax.0041s0016, Kalax.0276s0006, Kalax.0710s0006, Kalax.1595s0001, Kalax.0050s0099, Kalax.0136s0085, Kalax.1221s0004, Kalax.0126s0071, Kalax.0132s0011, Kalax.0014s0052, Kalax.0120s0062, Kalax.0542s0017,
Kalax.0046s0068, Kalax.0384s0035, Kalax.0426s0036, Kalax.0200s0006, Kalax.0159s0021, Kalax.0006s0011, Kalax.0112s0085, Kalax.0228s0016, Kalax.0112s0007, Kalax.0004s0074, Kalax.0104s0065, Kalax.0238s0001, Kalax.0366s0034, Kalax.0152s0019, Kalax.0256s0045, Kalax.1042s0009, Kalax.0446s0031, Kalax.0974s0004, Kalax.0776s0013, Kalax.0004s0246, Kalax.0160s0044, Kalax.0006s0027, Kalax.0264s0023, Kalax.0032s0095, Kalax.0121s0015,
Kalax.0722s0027, Kalax.0451s0035, Kalax.0088s0079, Kalax.0048s0073, Kalax.0940s0010, Kalax.0351s0043, Kalax.0482s0008, Kalax.1353s0001, Kalax.0081s0031, Kalax.0013s0159, Kalax.0178s0092, Kalax.0154s0008, Kalax.0492s0019, Kalax.0277s0056, Kalax.0201s0016, Kalax.0085s0013, Kalax.1191s0010, Kalax.0087s0079, Kalax.0436s0009, Kalax.0194s0016, Kalax.0011s0089, Kalax.0019s0167, Kalax.0232s0020, Kalax.0034s0115, Kalax.0482s0018,
Kalax.0176s0034, Kalax.0010s0125, Kalax.1166s0004, Kalax.1179s0006, Kalax.0012s0109, Kalax.0283s0020, Kalax.0045s0028, Kalax.1182s0010, Kalax.0787s0011, Kalax.1558s0004, Kalax.0310s0014, Kalax.0833s0017, Kalax.0078s0079, Kalax.0181s0049, Kalax.0054s0054, Kalax.0300s0051, Kalax.0011s0199, Kalax.0870s0013, Kalax.0215s0004, Kalax.0277s0060, Kalax.0196s0019, Kalax.0402s0024, Kalax.0293s0022, Kalax.0206s0015, Kalax.0178s0083,
Kalax.0169s0060, Kalax.0112s0002, Kalax.0192s0002, Kalax.0048s0031, Kalax.1251s0007, Kalax.0140s0026, Kalax.0065s0050, Kalax.0928s0020, Kalax.0030s0146, Kalax.0004s0059, Kalax.0903s0012, Kalax.0089s0031, Kalax.0383s0037, Kalax.1296s0001, Kalax.0653s0024, Kalax.0008s0106, Kalax.1396s0008, Kalax.0352s0038, Kalax.0066s0084, Kalax.0110s0091, Kalax.0785s0020, Kalax.0623s0014, Kalax.0550s0005, Kalax.0114s0117, Kalax.0526s0002,
Kalax.0439s0008, Kalax.0280s0042, Kalax.0027s0016, Kalax.0874s0009, Kalax.1575s0005, Kalax.0183s0022, Kalax.0352s0055, Kalax.0096s0053, Kalax.0022s0031, Kalax.0178s0075, Kalax.0005s0148, Kalax.0012s0185, Kalax.0245s0005, Kalax.0105s0013, Kalax.0568s0037, Kalax.0456s0001, Kalax.0775s0016, Kalax.0790s0014, Kalax.0953s0011, Kalax.0147s0059, Kalax.0426s0031, Kalax.0125s0012, Kalax.0170s0048, Kalax.0904s0018, Kalax.0383s0030,
Kalax.0042s0051, Kalax.0192s0021, Kalax.0358s0025, Kalax.0052s0121, Kalax.0368s0037, Kalax.1177s0004, Kalax.0196s0088, Kalax.0520s0005, Kalax.0062s0023, Kalax.0550s0019, Kalax.0131s0015, Kalax.0177s0039, Kalax.0847s0002, Kalax.0034s0037, Kalax.0250s0034, Kalax.0008s0183, Kalax.0570s0004, Kalax.0073s0037, Kalax.0799s0005, Kalax.0180s0063, Kalax.1232s0003, Kalax.0484s0007, Kalax.0380s0003, Kalax.1020s0002, Kalax.0012s0194,
Kalax.0002s0074, Kalax.1322s0004, Kalax.0034s0035, Kalax.0109s0067, Kalax.0015s0190, Kalax.0022s0047, Kalax.2035s0002, Kalax.0386s0034, Kalax.0038s0139, Kalax.0016s0123, Kalax.0109s0027, Kalax.0178s0080, Kalax.0395s0013, Kalax.0021s0076, Kalax.0169s0009, Kalax.0492s0017, Kalax.0277s0065, Kalax.0661s0015, Kalax.0010s0157, Kalax.0267s0024, Kalax.0481s0030, Kalax.0256s0003, Kalax.0004s0238, Kalax.0005s0279, Kalax.0230s0034,
Kalax.1008s0013, Kalax.0294s0012, Kalax.0003s0222, Kalax.0684s0005, Kalax.0266s0021, Kalax.0586s0012, Kalax.0451s0052, Kalax.1216s0006, Kalax.0068s0107, Kalax.0170s0031, Kalax.0833s0013, Kalax.0103s0029, Kalax.0015s0210, Kalax.0596s0030, Kalax.0115s0034, Kalax.0031s0105, Kalax.0316s0024, Kalax.0004s0203, Kalax.0239s0006, Kalax.0191s0053, Kalax.0302s0022, Kalax.0136s0015, Kalax.0013s0226, Kalax.0483s0014, Kalax.0078s0038,
Kalax.1181s0004, Kalax.0793s0027, Kalax.0646s0019, Kalax.0316s0041, Kalax.1074s0009, Kalax.0782s0016, Kalax.0091s0031, Kalax.1163s0001, Kalax.0091s0004, Kalax.0720s0024, Kalax.0677s0003, Kalax.0029s0014, Kalax.2062s0001, Kalax.0374s0023, Kalax.0191s0037, Kalax.0598s0011, Kalax.0066s0018, Kalax.0197s0004, Kalax.0637s0018, Kalax.0252s0007, Kalax.0658s0024, Kalax.0504s0011, Kalax.0033s0056, Kalax.0135s0063, Kalax.0001s0278,
Kalax.0010s0214, Kalax.0047s0122, Kalax.0104s0040, Kalax.0172s0061, Kalax.1151s0001, Kalax.0758s0004, Kalax.0738s0016, Kalax.0144s0016, Kalax.0091s0070, Kalax.0158s0065, Kalax.0385s0040, Kalax.0028s0145, Kalax.0057s0036, Kalax.0185s0029, Kalax.0094s0019, Kalax.0410s0004, Kalax.0330s0027, Kalax.0024s0102, Kalax.0631s0022, Kalax.0244s0041, Kalax.0046s0098, Kalax.0781s0010, Kalax.1018s0006, Kalax.0139s0001, Kalax.0387s0005,
Kalax.0078s0012, Kalax.0028s0167, Kalax.0485s0006, Kalax.0050s0103, Kalax.0015s0208, Kalax.0761s0003, Kalax.0004s0154, Kalax.0275s0005, Kalax.0060s0138, Kalax.0149s0066, Kalax.0300s0039, Kalax.0054s0029, Kalax.0009s0242, Kalax.0039s0143, Kalax.0346s0025, Kalax.0007s0065, Kalax.1149s0001, Kalax.0286s0040, Kalax.1083s0010, Kalax.0148s0010, Kalax.0012s0221, Kalax.1283s0002, Kalax.1624s0002, Kalax.0726s0019, Kalax.0016s0091,
Kalax.0038s0066, Kalax.0614s0018, Kalax.0020s0151, Kalax.0053s0122, Kalax.0266s0019, Kalax.0117s0083, Kalax.0181s0074, Kalax.0042s0086, Kalax.0155s0009, Kalax.0009s0135, Kalax.1275s0007, Kalax.0156s0038, Kalax.0314s0030, Kalax.0093s0055, Kalax.0610s0008, Kalax.0426s0038, Kalax.0904s0010, Kalax.0375s0053, Kalax.0020s0143, Kalax.0286s0037, Kalax.0273s0046, Kalax.0018s0110, Kalax.0227s0024, Kalax.0006s0064, Kalax.0067s0011,
Kalax.0126s0033, Kalax.0345s0022, Kalax.1499s0001, Kalax.0711s0021, Kalax.0298s0019, Kalax.0029s0071, Kalax.0205s0053, Kalax.0285s0040, Kalax.0499s0008, Kalax.0446s0003, Kalax.0136s0096, Kalax.0883s0003, Kalax.0058s0045, Kalax.0086s0005, Kalax.0667s0024, Kalax.0295s0003, Kalax.0103s0016, Kalax.0246s0020, Kalax.3030s0001, Kalax.0695s0005, Kalax.0321s0023, Kalax.0155s0006, Kalax.0846s0011, Kalax.0016s0078, Kalax.0302s0014,
Kalax.0056s0131, Kalax.0247s0003, Kalax.0032s0089, Kalax.0635s0016, Kalax.0021s0029, Kalax.0631s0015, Kalax.1403s0003, Kalax.0021s0109, Kalax.0017s0029, Kalax.0073s0060, Kalax.1209s0009, Kalax.0516s0028, Kalax.0130s0007, Kalax.0126s0072, Kalax.0650s0001, Kalax.0399s0001, Kalax.0005s0048, Kalax.0073s0061, Kalax.0137s0083, Kalax.0481s0027, Kalax.0167s0063, Kalax.0013s0071, Kalax.0497s0027, Kalax.0718s0007, Kalax.0039s0095,
Kalax.0544s0019, Kalax.0598s0018, Kalax.0849s0005, Kalax.0518s0011, Kalax.0130s0017, Kalax.1142s0008, Kalax.0782s0022, Kalax.1164s0004, Kalax.1613s0002, Kalax.0259s0007, Kalax.1231s0002, Kalax.0281s0012, Kalax.1021s0002, Kalax.0002s0119, Kalax.0029s0138, Kalax.0292s0001, Kalax.0218s0010, Kalax.0030s0068, Kalax.0076s0030, Kalax.0130s0062, Kalax.0150s0052, Kalax.0132s0053, Kalax.0511s0008, Kalax.1081s0017, Kalax.0231s0022,
Kalax.0693s0004, Kalax.0006s0184, Kalax.1034s0008, Kalax.0053s0052, Kalax.0014s0083, Kalax.0006s0096, Kalax.0128s0002, Kalax.0683s0017, Kalax.1190s0001, Kalax.0333s0065, Kalax.0205s0007, Kalax.0127s0001, Kalax.0192s0045, Kalax.0015s0195, Kalax.0157s0046, Kalax.0508s0013, Kalax.0354s0010, Kalax.0413s0017, Kalax.0326s0006, Kalax.0298s0008, Kalax.0056s0003, Kalax.0027s0044, Kalax.0778s0006, Kalax.0028s0035, Kalax.0044s0036,
Kalax.1319s0010, Kalax.0008s0193, Kalax.1133s0001, Kalax.0318s0030, Kalax.0244s0049, Kalax.0039s0041, Kalax.1412s0004, Kalax.0026s0180, Kalax.0328s0015, Kalax.0185s0005, Kalax.0233s0033, Kalax.0037s0054, Kalax.0008s0154, Kalax.0117s0106, Kalax.0036s0062, Kalax.0053s0127, Kalax.0038s0183, Kalax.0008s0002, Kalax.0082s0049, Kalax.0006s0154, Kalax.0764s0002, Kalax.0021s0077, Kalax.0030s0013, Kalax.0169s0057, Kalax.0653s0020,
Kalax.0724s0006, Kalax.0744s0004, Kalax.0710s0017, Kalax.0079s0029, Kalax.0058s0075, Kalax.0001s0268, Kalax.0310s0043, Kalax.0217s0002, Kalax.0610s0006, Kalax.0373s0033, Kalax.0211s0035, Kalax.0479s0028, Kalax.0137s0075, Kalax.0383s0018, Kalax.0580s0005, Kalax.0128s0074, Kalax.0873s0024, Kalax.0072s0078, Kalax.0413s0014, Kalax.0099s0050, Kalax.0052s0009, Kalax.0114s0110, Kalax.0044s0023, Kalax.0452s0031, Kalax.1670s0003,
Kalax.0279s0058, Kalax.1230s0005, Kalax.0038s0128, Kalax.0639s0007, Kalax.0091s0006, Kalax.0342s0029, Kalax.0783s0012, Kalax.0201s0058, Kalax.0319s0029, Kalax.0027s0117, Kalax.0190s0061, Kalax.0634s0009, Kalax.0487s0001, Kalax.0097s0069, Kalax.0279s0007, Kalax.0752s0021, Kalax.1026s0002, Kalax.0171s0036, Kalax.0126s0068, Kalax.0055s0022, Kalax.0279s0008, Kalax.0984s0002, Kalax.0137s0082, Kalax.0401s0002, Kalax.0162s0029,
Kalax.0873s0010, Kalax.1249s0007, Kalax.0016s0002, Kalax.0582s0023, Kalax.0421s0054, Kalax.1584s0001, Kalax.0253s0022, Kalax.0001s0150, Kalax.0043s0012, Kalax.0565s0018, Kalax.0033s0001, Kalax.0204s0052, Kalax.0574s0004, Kalax.0062s0083, Kalax.1117s0008, Kalax.0342s0035, Kalax.0793s0007, Kalax.0345s0016, Kalax.0038s0165, Kalax.0513s0006, Kalax.0104s0052, Kalax.0107s0016, Kalax.0135s0039, Kalax.1028s0006, Kalax.0050s0111,
Kalax.1079s0005, Kalax.1369s0003, Kalax.0002s0230, Kalax.0049s0101, Kalax.0098s0011, Kalax.1342s0003, Kalax.0198s0049, Kalax.0895s0005, Kalax.0101s0046, Kalax.0077s0030, Kalax.0015s0076, Kalax.0285s0017, Kalax.0110s0082, Kalax.0029s0008, Kalax.0058s0012, Kalax.0213s0006, Kalax.0053s0087, Kalax.1103s0010, Kalax.0056s0126, Kalax.0267s0063, Kalax.0041s0125, Kalax.0215s0008, Kalax.0173s0011, Kalax.0011s0117, Kalax.0225s0037,
Kalax.0036s0125, Kalax.0601s0014, Kalax.1052s0011, Kalax.0707s0012, Kalax.0027s0049, Kalax.0044s0047, Kalax.0218s0022, Kalax.0146s0058, Kalax.0070s0032, Kalax.0547s0019, Kalax.0058s0076, Kalax.0196s0016, Kalax.0016s0150, Kalax.0645s0015, Kalax.0314s0015, Kalax.0712s0003, Kalax.0645s0007, Kalax.0086s0059, Kalax.0451s0045, Kalax.0116s0053, Kalax.0164s0035, Kalax.0096s0089, Kalax.0107s0015, Kalax.0095s0082, Kalax.0077s0084,
Kalax.0225s0062, Kalax.1424s0005, Kalax.0294s0008, Kalax.0001s0090, Kalax.0074s0057, Kalax.0241s0053, Kalax.0034s0012, Kalax.0861s0003, Kalax.0186s0015, Kalax.1307s0002, Kalax.0030s0011, Kalax.0064s0071, Kalax.0235s0001, Kalax.0159s0037, Kalax.0041s0057, Kalax.0175s0038, Kalax.0320s0015, Kalax.0407s0025, Kalax.0022s0193, Kalax.0398s0007, Kalax.0085s0030, Kalax.0081s0070, Kalax.0435s0004, Kalax.1025s0009, Kalax.0545s0020,
Kalax.0092s0034, Kalax.0012s0145, Kalax.1265s0002, Kalax.0241s0066, Kalax.0034s0050, Kalax.1347s0001, Kalax.0134s0061, Kalax.0110s0073, Kalax.0287s0028, Kalax.0625s0021, Kalax.1541s0001, Kalax.0106s0050, Kalax.0085s0108, Kalax.1202s0005, Kalax.0051s0051, Kalax.0007s0092, Kalax.0632s0005, Kalax.0333s0021, Kalax.0377s0016, Kalax.0027s0028, Kalax.0539s0003, Kalax.0793s0003, Kalax.1301s0001, Kalax.0267s0006, Kalax.0197s0052,
Kalax.0109s0005, Kalax.0091s0078, Kalax.0029s0087, Kalax.0540s0003, Kalax.0875s0010, Kalax.1221s0005, Kalax.0233s0007, Kalax.0833s0006, Kalax.0166s0013, Kalax.0898s0010, Kalax.0189s0030, Kalax.0097s0081, Kalax.0555s0027, Kalax.0512s0033, Kalax.0739s0014, Kalax.0370s0003, Kalax.0387s0038, Kalax.0141s0072, Kalax.0100s0034, Kalax.0041s0004, Kalax.0146s0038, Kalax.0106s0042, Kalax.0034s0093, Kalax.0325s0006, Kalax.0169s0026,
Kalax.0541s0021, Kalax.0146s0019, Kalax.0182s0021, Kalax.0231s0001, Kalax.0356s0012, Kalax.0258s0033, Kalax.1322s0007, Kalax.0983s0004, Kalax.0060s0060, Kalax.0056s0105, Kalax.0390s0009, Kalax.0041s0129, Kalax.0340s0023, Kalax.0039s0177, Kalax.0839s0009, Kalax.0202s0010, Kalax.0014s0003, Kalax.0024s0134, Kalax.0423s0020, Kalax.1425s0007, Kalax.0238s0076, Kalax.0009s0195, Kalax.0053s0037, Kalax.1587s0002, Kalax.0088s0062,
Kalax.0085s0056, Kalax.0039s0097, Kalax.0167s0047, Kalax.0009s0012, Kalax.0146s0033, Kalax.0900s0002, Kalax.0397s0018, Kalax.0462s0028, Kalax.0453s0032, Kalax.0653s0027, Kalax.0048s0119, Kalax.1031s0007, Kalax.0233s0040, Kalax.0066s0071, Kalax.2342s0001, Kalax.0018s0046, Kalax.0432s0031, Kalax.0586s0011, Kalax.1083s0003, Kalax.0269s0018, Kalax.0262s0055, Kalax.0016s0216, Kalax.0418s0001, Kalax.0144s0054, Kalax.0206s0008,
Kalax.0429s0031, Kalax.0476s0034, Kalax.1345s0005, Kalax.0133s0017, Kalax.0110s0024, Kalax.0061s0153, Kalax.0062s0098, Kalax.0022s0155, Kalax.0078s0021, Kalax.0632s0007, Kalax.0005s0118, Kalax.0009s0069, Kalax.0769s0007, Kalax.0229s0010, Kalax.0399s0032, Kalax.0043s0047, Kalax.0180s0045, Kalax.0232s0013, Kalax.0085s0071, Kalax.0451s0029, Kalax.1935s0001, Kalax.0179s0056, Kalax.1263s0008, Kalax.1392s0004, Kalax.0022s0137,
Kalax.0370s0014, Kalax.0416s0009, Kalax.0299s0028, Kalax.0149s0007, Kalax.0280s0024, Kalax.0167s0012, Kalax.0293s0024, Kalax.0001s0250, Kalax.0183s0029, Kalax.0102s0040, Kalax.0399s0039, Kalax.0047s0107, Kalax.0175s0027, Kalax.0078s0049, Kalax.0264s0027, Kalax.1376s0002, Kalax.0049s0139, Kalax.0086s0055, Kalax.0099s0070, Kalax.0108s0045, Kalax.0483s0023, Kalax.0001s0039, Kalax.0317s0007, Kalax.0060s0109, Kalax.0043s0020
